Glycogen metabolism in Platysternon megacephalum

Class: Glycan biosynthesis. Proteins placed by automatic annotation (unreviewed entries).

Other members. Genes: DR999_PMT20644 (A0A4D9DJ56), DR999_PMT08045 (A0A4D9EPE5), DR999_PMT06601 (A0A4D9EW08)
